# Oxidative phosphorylation - Telopea speciosissima (New South Wales waratah)
KEGG pathway tss00190
Organism: Telopea speciosissima (New South Wales waratah) (Eukaryotes > Plants > Eudicots > Protea family)
The steps and any description are KEGG's general ones. This genome's genes are matched to them by orthology.
Class: Metabolism > Energy metabolism

## Reactions
Succinate + Quinone => Fumarate + Hydroquinone. Quinone + Succinate <=> Hydroquinone + Fumarate (R02164, EC 1.3.5.1). Catalysed by succinate dehydrogenase (ubiquinone) flavoprotein subunit: 122661442; succinate dehydrogenase (ubiquinone) iron-sulfur subunit: 122654780, 122670434.
Ubiquinone + NADH + H+ => Ubiquinol + NAD+. Ubiquinone + NADH + H+ + 4 H+ <=> Ubiquinol + NAD+ + 4 H+ (R11945, EC 7.1.1.2). Catalysed by NADH-ubiquinone oxidoreductase chain 1: 122640180; NADH-ubiquinone oxidoreductase chain 2: 122647145, 122647659; NADH-ubiquinone oxidoreductase chain 3: 122647085, 122647150; NADH-ubiquinone oxidoreductase chain 4: 122647047, 122647730; NADH-ubiquinone oxidoreductase chain 5: 122647048, 122647141; NADH-ubiquinone oxidoreductase chain 6: 122647063, 122647064; NADH dehydrogenase (ubiquinone) Fe-S protein 1: 122653484; NADH dehydrogenase (ubiquinone) Fe-S protein 2: 122647056, 122647142; NADH dehydrogenase (ubiquinone) Fe-S protein 3: 122647072, 122647073; NADH dehydrogenase (ubiquinone) Fe-S protein 7: 122666566; NADH dehydrogenase (ubiquinone) Fe-S protein 8: 122662575; NADH dehydrogenase (ubiquinone) flavoprotein 1: 122670720, 122670991; NADH dehydrogenase (ubiquinone) flavoprotein 2: 122642538, 122662400; NAD(P)H-quinone oxidoreductase subunit 2: 122647051, 122647524, 122647539, 122647540, 122647937, 122648113; NAD(P)H-quinone oxidoreductase subunit 4: 122647522; NAD(P)H-quinone oxidoreductase subunit H: 122647936; NAD(P)H-quinone oxidoreductase subunit I: 122647979; NAD(P)H-quinone oxidoreductase subunit K: 122647542, 122647699, 122647883.
Ubiquinone + Succinate <=> Ubiquinol + Fumarate (R13223, EC 1.3.5.1). Catalysed by succinate dehydrogenase (ubiquinone) flavoprotein subunit: 122661442; succinate dehydrogenase (ubiquinone) iron-sulfur subunit: 122654780, 122670434.

## Other genes on the map
122657641: NADH dehydrogenase [ubiquinone] iron-sulfur protein 4, mitochondrial [K03937]
122660896: NADH dehydrogenase [ubiquinone] iron-sulfur protein 4, mitochondrial-like [K03937]
122657344: NADH dehydrogenase [ubiquinone] iron-sulfur protein 5-B-like [K03938]
122659669: NADH dehydrogenase [ubiquinone] iron-sulfur protein 5-B [K03938]
122645915: NADH dehydrogenase [ubiquinone] iron-sulfur protein 6, mitochondrial-like [K03939]
122666946: NADH dehydrogenase [ubiquinone] iron-sulfur protein 6, mitochondrial-like [K03939]
122659169: NADH dehydrogenase [ubiquinone] 1 alpha subcomplex subunit 1 [K03945]
122642251: NADH dehydrogenase [ubiquinone] 1 alpha subcomplex subunit 2 [K03946]
122643456: probable NADH dehydrogenase [ubiquinone] 1 alpha subcomplex subunit 5, mitochondrial [K03949]
122643460: probable NADH dehydrogenase [ubiquinone] 1 alpha subcomplex subunit 5, mitochondrial [K03949]
122656132: probable NADH dehydrogenase [ubiquinone] 1 alpha subcomplex subunit 5, mitochondrial [K03949]
122664777: probable NADH dehydrogenase [ubiquinone] 1 alpha subcomplex subunit 5, mitochondrial [K03949]
122666555: NADH dehydrogenase [ubiquinone] 1 alpha subcomplex subunit 6 [K03950]
122669871: NADH dehydrogenase [ubiquinone] 1 alpha subcomplex subunit 8-B-like [K03952]
122669128: NADH dehydrogenase [ubiquinone] 1 alpha subcomplex subunit 9, mitochondrial [K03953]
122639449: acyl carrier protein 3, mitochondrial [K03955]
122640534: acyl carrier protein 1, mitochondrial-like [K03955]
122648824: acyl carrier protein 2, mitochondrial-like [K03955]
122656589: acyl carrier protein 2, mitochondrial-like [K03955]
122656992: acyl carrier protein 1, mitochondrial-like [K03955]
122662125: acyl carrier protein 1, mitochondrial-like [K03955]
122663741: acyl carrier protein 1, mitochondrial [K03955]
122667088: acyl carrier protein 2, mitochondrial [K03955]
122669258: acyl carrier protein 1, mitochondrial-like [K03955]
122666274: probable NADH dehydrogenase [ubiquinone] 1 alpha subcomplex subunit 12 isoform X1 [K11352]
122640043: NADH dehydrogenase [ubiquinone] 1 alpha subcomplex subunit 13-B [K11353]
122647740: NADH dehydrogenase [ubiquinone] 1 alpha subcomplex subunit 13-B [K11353]
122652689: NADH dehydrogenase [ubiquinone] 1 alpha subcomplex subunit 13-B-like [K11353]
122645962: NADH dehydrogenase [ubiquinone] 1 beta subcomplex subunit 7-like [K03963]
122663770: NADH dehydrogenase [ubiquinone] 1 beta subcomplex subunit 7-like [K03963]
122661447: NADH dehydrogenase [ubiquinone] 1 beta subcomplex subunit 9 [K03965]
122667953: NADH dehydrogenase [ubiquinone] 1 beta subcomplex subunit 10-B-like [K03966]
122640968: internal alternative NAD(P)H-ubiquinone oxidoreductase A1, mitochondrial-like [K03885; EC 1.6.5.9]
122642561: external alternative NAD(P)H-ubiquinone oxidoreductase B1, mitochondrial-like [K03885; EC 1.6.5.9]
122642581: internal alternative NAD(P)H-ubiquinone oxidoreductase A2, mitochondrial-like isoform X1 [K03885; EC 1.6.5.9]
122648078: external alternative NAD(P)H-ubiquinone oxidoreductase B3, mitochondrial-like [K03885; EC 1.6.5.9]
122648597: external alternative NAD(P)H-ubiquinone oxidoreductase B2, mitochondrial-like [K03885; EC 1.6.5.9]
122671708: internal alternative NAD(P)H-ubiquinone oxidoreductase A2, mitochondrial-like [K03885; EC 1.6.5.9]
122656025: cytochrome b-c1 complex subunit Rieske-4, mitochondrial-like [K00411; EC 7.1.1.8]
122670614: cytochrome b-c1 complex subunit Rieske, mitochondrial-like [K00411; EC 7.1.1.8]
122655733: cytochrome c1-2, heme protein, mitochondrial [K00413]
122671465: cytochrome c1-2, heme protein, mitochondrial-like [K00413]
122659595: cytochrome b-c1 complex subunit 6-1, mitochondrial [K00416]
122666572: cytochrome b-c1 complex subunit 6-1, mitochondrial-like [K00416]
122652805: cytochrome b-c1 complex subunit 7-2, mitochondrial isoform X1 [K00417]
122652203: cytochrome b-c1 complex subunit 9, mitochondrial-like [K00419]
122658434: cytochrome b-c1 complex subunit 9-like [K00419]
122646043: protoheme IX farnesyltransferase, mitochondrial [K02257; EC 2.5.1.141]
122647060: cytochrome c oxidase subunit 3-like [K02262]
122647144: cytochrome c oxidase subunit 3-like [K02262]
122640179: cytochrome c oxidase subunit 1-like [K02256; EC 7.1.1.9]
122647045: cytochrome c oxidase subunit 1 [K02256; EC 7.1.1.9]
122647080: LOW QUALITY PROTEIN: cytochrome c oxidase subunit 2-like [K02261]
122647081: LOW QUALITY PROTEIN: cytochrome c oxidase subunit 2-like [K02261]
122651949: cytochrome c oxidase subunit 5b-2, mitochondrial-like [K02265]
122670460: cytochrome c oxidase subunit 5b-1, mitochondrial-like [K02265]
122658931: cytochrome c oxidase subunit 6a, mitochondrial-like [K02266]
122662132: cytochrome c oxidase subunit 6a, mitochondrial-like [K02266]
122641727: cytochrome c oxidase subunit 6b-1-like isoform X1 [K02267]
122660324: cytochrome c oxidase subunit 6b-2-like [K02267]
122664566: cytochrome c oxidase subunit 6b-3-like [K02267]
122670064: cytochrome c oxidase subunit 6b-1-like [K02267]
122651997: cytochrome c oxidase assembly protein COX15 [K02259; EC 1.17.99.9]
122641325: cytochrome c oxidase copper chaperone 1-like [K02260]
122664878: cytochrome c oxidase copper chaperone 1-like [K02260]
122653716: cytochrome c [K08738]
122667607: cytochrome c [K08738]
122647044: ATP synthase subunit alpha, chloroplastic [K02111; EC 7.1.2.2, 7.2.2.1]
122647686: ATP synthase subunit alpha, chloroplastic [K02111; EC 7.1.2.2, 7.2.2.1]
122647531: ATP synthase subunit beta, chloroplastic [K02112; EC 7.1.2.2, 7.2.2.1]
122647687: ATP synthase subunit beta, chloroplastic [K02112; EC 7.1.2.2, 7.2.2.1]
122647886: ATP synthase subunit beta, chloroplastic-like [K02112; EC 7.1.2.2, 7.2.2.1]
122640007: ATP synthase gamma chain, chloroplastic [K02115]
122663744: ATP synthase delta chain, chloroplastic-like [K02113]
122667036: ATP synthase delta chain, chloroplastic-like [K02113]
122669018: ATP synthase delta chain, chloroplastic-like [K02113]
122647076: ATP synthase subunit b, chloroplastic [K02109]
122647694: ATP synthase subunit b, chloroplastic [K02109]
122671627: ATP synthase subunit b', chloroplastic [K02109]
122647043: ATP synthase subunit alpha, mitochondrial [K02132]
122657959: ATP synthase subunit alpha, mitochondrial [K02132]
122652558: ATP synthase subunit beta, mitochondrial [K02133; EC 7.1.2.2]
122667980: ATP synthase subunit beta, mitochondrial-like [K02133; EC 7.1.2.2]
122671049: ATP synthase subunit beta, mitochondrial [K02133; EC 7.1.2.2]
122655606: ATP synthase subunit gamma, mitochondrial [K02136]
122646558: ATP synthase subunit delta', mitochondrial-like [K02134]
122664962: ATP synthase subunit delta', mitochondrial-like [K02134]
122657499: ATP synthase subunit epsilon, mitochondrial-like [K02135]
122661014: ATP synthase subunit epsilon, mitochondrial-like [K02135]
122649166: ATP synthase subunit O, mitochondrial-like [K02137]
122665345: ATP synthase subunit O, mitochondrial-like [K02137]
122647065: ATP synthase subunit a [K02126]
122647066: ATP synthase subunit a [K02126]
122648759: ATP synthase subunit d, mitochondrial-like [K02138]
122652132: ATP synthase subunit d, mitochondrial [K02138]
122655642: uncharacterized protein LOC122655642 [K02140]
122670038: uncharacterized protein LOC122670038 [K02140]
122640374: V-type proton ATPase catalytic subunit A-like [K02145; EC 7.1.2.2]
122652684: V-type proton ATPase catalytic subunit
122672281: V-type proton ATPase catalytic subunit A-like [K02145; EC 7.1.2.2]
122654629: V-type proton ATPase subunit
122662036: V-type proton ATPase subunit
122646139: V-type proton ATPase subunit C-like isoform X1 [K02148]
122666181: V-type proton ATPase subunit

## Modules complete in this genome
NADH dehydrogenase (ubiquinone) Fe-S protein/flavoprotein complex, mitochondria (M00143)
